Photosystem I in Candidatus Sulfidibacterium hydrothermale

Genome GCF_020149915.1 (Bacteroidota); 1 of 17 orthologous groups present.

- Ycf37, Photosystem I assembly protein Ycf37, contains TPR repeats (COG5714): LA303_RS10880 (WP_240525422.1, 1018 aa)
Not found in this genome: PsaA (COG5701), PsaB (COG5702), PsaC (COG5703), PsaD (COG5704), PsaE (COG5705), PsaF (COG5706), PsaI (COG5707), PsaJ (COG5708), PsaK (COG5709), PsaL (COG5710), PsaM (COG5711), Ycf4 (COG5712), Ycf3 (COG5713), Ycf33 (COG5715), LHCA5 (COG5743), PsaX (COG5745)
